Selenocysteinyl-tRNA(Sec) biosynthesis in Morganella morganii subsp. morganii KT

Class: Aminoacyl-tRNA biosynthesis. Proteins placed by automatic annotation (unreviewed entries).

Sub-pathway: L-seryl-tRNA(Sec) from L-serine and tRNA(Sec)
Step 1 of 1: serine--tRNA ligase (EC 6.1.1.11). Genes: serS (MU9_1524, J7TFG1)
  tRNA(Sec) + L-serine + ATP = L-seryl-tRNA(Sec) + AMP + diphosphate + H(+) [RHEA:42580]
  tRNA(Ser) + L-serine + ATP = L-seryl-tRNA(Ser) + AMP + diphosphate + H(+) [RHEA:12292]

Sub-pathway: selenocysteinyl-tRNA(Sec) from L-seryl-tRNA(Sec) (bacterial route)
Step 1 of 1: L-seryl-tRNA(Sec) selenium transferase (EC 2.9.1.1). Genes: selA (MU9_512, J7SKI8)
  L-seryl-tRNA(Sec) + selenophosphate + H(+) = L-selenocysteinyl-tRNA(Sec) + phosphate [RHEA:22728]
